Organism: Letharia lupina. Proteins placed by automatic annotation (unreviewed entries).

Sub-pathway: N-acetyl-alpha-D-glucosamine 1-phosphate from alpha-D-glucosamine 6-phosphate (route I)
Step 1 of 2: glucosamine-phosphate N-acetyltransferase (EC 2.3.1.4). Genes: HO133_004075 (A0A8H6F958)
  D-glucosamine 6-phosphate + acetyl-CoA = N-acetyl-D-glucosamine 6-phosphate + CoA + H(+) [RHEA:10292]
Step 2 of 2: phosphoacetylglucosamine mutase (EC 5.4.2.3). Genes: HO133_009710 (A0A8H6FF98)
  N-acetyl-alpha-D-glucosamine 1-phosphate = N-acetyl-D-glucosamine 6-phosphate [RHEA:23804]

Sub-pathway: alpha-D-glucosamine 6-phosphate from D-fructose 6-phosphate
Step 1 of 1: glutamine--fructose-6-phosphate transaminase (isomerizing) (EC 2.6.1.16). Genes: HO133_008751 (A0A8H6CPP5)
  D-fructose 6-phosphate + L-glutamine = D-glucosamine 6-phosphate + L-glutamate [RHEA:13237]

Not placed at a step:
Other members. Genes: HO133_006765 (A0A8H6C5W4), HO133_006267 (A0A8H6C6N6)

Pathway: UDP-N-acetyl-alpha-D-glucosamine biosynthesis (nucleotide-sugar biosynthesis) in Letharia lupina.
